Organism: Aliicoccus persicus. Proteins placed by automatic annotation (unreviewed entries).

Sub-pathway: glutaryl-CoA from L-lysine
Step 6 of 6: dihydrolipoyllysine-residue succinyltransferase (EC 2.3.1.61). Genes: SAMN05192557_0308 (A0A662Z101)
  N(6)-[(R)-dihydrolipoyl]-L-lysyl-[protein] + succinyl-CoA = N(6)-[(R)-S(8)-succinyldihydrolipoyl]-L-lysyl-[protein] + CoA [RHEA:15213]

Pathway: L-lysine degradation via saccharopine pathway (amino-acid degradation) in Aliicoccus persicus.
